Organism: Triticum dicoccoides
Source: MapMan bin assignment (PLAZA 5.0)

Substate (2):
LOC119314849, LOC119325992

Substate (18):
- TRIDC4AG054050
- TRIDC5AG052490
- TRIDC5BG056720
- LOC119271286 (BTB/POZ domain-containing protein POB1-like)
- TRIDC5BG056770
- TRIDC5BG056910
- LOC119312654 (BTB/POZ domain-containing protein At2g46260-like)
- TRIDC5AG052580
- LOC119327512 (BTB/POZ domain-containing protein POB1-like)
- LOC119297901 (BTB/POZ domain-containing protein POB1-like)
- TRIDC3AG014670
- LOC119340832 (BTB/POZ domain-containing protein POB1-like)
- TRIDC5BG076220
- TRIDC5BG056710
- LOC119356180 (BTB/POZ domain-containing protein POB1-like)
- TRIDC4AG053990
- LOC119302889 (BTB/POZ domain-containing protein At2g46260-like)
- TRIDC4AG054000

Substate (2):
- TRIDC3BG084860
- LOC119270689 (BTB/POZ domain-containing protein FBL11-like)

Substate (7):
- LOC119269895 (BTB/POZ and TAZ domain-containing protein 3-like)
- LOC119269994 (BTB/POZ and TAZ domain-containing protein 2-like)
- LOC119269995 (BTB/POZ and TAZ domain-containing protein 2-like)
- LOC119355506 (BTB/POZ and TAZ domain-containing protein 2-like)
- TRIDC2BG052380
- TRIDC3BG065730
- TRIDC3BG065750

Substate (3):
- LOC119271144 (BTB/POZ domain-containing protein At3g19850-like)
- LOC119357085 (BTB/POZ domain-containing protein At1g50280-like)
- LOC119366353 (BTB/POZ domain-containing protein At1g50280-like)

Subgroup 6 (7):
LOC119363684, LOC119363948, LOC119357681, LOC119354453, TRIDC5BG066220, TRIDC2AG016820, TRIDC5AG062030

Subgroup 7 (10):
LOC119295471, TRIDC7AG043430, TRIDC5BG042370, TRIDC7BG021320, LOC119328051, TRIDC7AG030470, LOC119324589, LOC119319610, TRIDC7BG037610, LOC119305730

Subgroup 8 (10):
LOC119284845, LOC119286640, LOC119291304, LOC119295110, LOC119299513, LOC119301696, LOC119307620, LOC119309660, LOC119331973, LOC119341493

Subgroup 9 (2):
- TRIDC4AG006850
- TRIDC4BG044330

MapMan bin: Protein homeostasis > ubiquitin-proteasome system > ubiquitin-fold protein conjugation > Cullin-based ubiquitylation complexes > CUL3-BTB E3 ubiquitin ligase complexes > BTB/POZ substrate adaptor activities
Identifier: 19.2.2.8.2.2
Parent bin: Protein homeostasis > ubiquitin-proteasome system > ubiquitin-fold protein conjugation > Cullin-based ubiquitylation complexes > CUL3-BTB E3 ubiquitin ligase complexes
Child terms with annotated genes: Protein homeostasis > ubiquitin-proteasome system > ubiquitin-fold protein conjugation > Cullin-based ubiquitylation complexes > CUL3-BTB E3 ubiquitin ligase complexes > BTB/POZ substrate adaptor activities > substate adaptor (NPH3) (2); Protein homeostasis > ubiquitin-proteasome system > ubiquitin-fold protein conjugation > Cullin-based ubiquitylation complexes > CUL3-BTB E3 ubiquitin ligase complexes > BTB/POZ substrate adaptor activities > substate adaptor (LRB) (18); Protein homeostasis > ubiquitin-proteasome system > ubiquitin-fold protein conjugation > Cullin-based ubiquitylation complexes > CUL3-BTB E3 ubiquitin ligase complexes > BTB/POZ substrate adaptor activities > substate adaptor (FBL) (2); Protein homeostasis > ubiquitin-proteasome system > ubiquitin-fold protein conjugation > Cullin-based ubiquitylation complexes > CUL3-BTB E3 ubiquitin ligase complexes > BTB/POZ substrate adaptor activities > substate adaptor (BT) (7); Protein homeostasis > ubiquitin-proteasome system > ubiquitin-fold protein conjugation > Cullin-based ubiquitylation complexes > CUL3-BTB E3 ubiquitin ligase complexes > BTB/POZ substrate adaptor activities > substate adaptor (BPH1) (3); Protein homeostasis > ubiquitin-proteasome system > ubiquitin-fold protein conjugation > Cullin-based ubiquitylation complexes > CUL3-BTB E3 ubiquitin ligase complexes > BTB/POZ substrate adaptor activities > substrate adaptor (BPM) (7); Protein homeostasis > ubiquitin-proteasome system > ubiquitin-fold protein conjugation > Cullin-based ubiquitylation complexes > CUL3-BTB E3 ubiquitin ligase complexes > BTB/POZ substrate adaptor activities > substrate adaptor (AHT) (10); Protein homeostasis > ubiquitin-proteasome system > ubiquitin-fold protein conjugation > Cullin-based ubiquitylation complexes > CUL3-BTB E3 ubiquitin ligase complexes > BTB/POZ substrate adaptor activities > substrate adaptor (NPY) (10); Protein homeostasis > ubiquitin-proteasome system > ubiquitin-fold protein conjugation > Cullin-based ubiquitylation complexes > CUL3-BTB E3 ubiquitin ligase complexes > BTB/POZ substrate adaptor activities > substrate adaptor (NCL/NCH) (2)
